# Pentose and glucuronate interconversions - Pseudomonas palleroniana
KEGG pathway ppae00040
Organism: Pseudomonas palleroniana (Prokaryotes > Bacteria > other Gammaproteobacteria > Pseudomonas)
The steps and any description are KEGG's general ones. This genome's genes are matched to them by orthology.
Class: Metabolism > Carbohydrate metabolism

Reactions:
* UDP-glucose <=> UDP-glucuronate. UDP-glucose + H2O + 2 NAD+ <=> UDP-glucuronate + 2 NADH + 2 H+ (R00286, EC 1.1.1.22). Catalysed by UDPglucose 6-dehydrogenase: LDL65_25720.
* D-Xylulose <=> D-Xylulose 5-phosphate. ATP + D-Xylulose <=> ADP + D-Xylulose 5-phosphate (R01639, EC 2.7.1.17). Catalysed by xylulokinase: xylB (LDL65_23380), xylB (LDL65_25365).
* D-Glucose 1-phosphate => UDP-glucose. UTP + D-Glucose 1-phosphate <=> Diphosphate + UDP-glucose (R00289, EC 2.7.7.9). Catalysed by UTP--glucose-1-phosphate uridylyltransferase: galU (LDL65_25960).
* D-Xylose => D-Xylonolactone. D-Xylose + NAD+ <=> D-Xylonolactone + NADH + H+ (R01429, EC 1.1.1.175). Catalysed by D-xylose 1-dehydrogenase: LDL65_21630.
* 2,5-Dioxopentanoate => 2-Oxoglutarate. 2,5-Dioxopentanoate + NADP+ + H2O <=> 2-Oxoglutarate + NADPH + H+ (R00264, EC 1.2.1.26). Catalysed by 2,5-dioxopentanoate dehydrogenase: LDL65_21600, LDL65_26195.
* 2,5-Dioxopentanoate => 2-Oxoglutarate. 2,5-Dioxopentanoate + NAD+ + H2O <=> 2-Oxoglutarate + NADH + H+ (R11768, EC 1.2.1.-). Catalysed by alpha-ketoglutaric semialdehyde dehydrogenase: LDL65_15580.
* D-Xylose <=> D-Xylulose (R01432, EC 5.3.1.5). Catalysed by xylose isomerase: xylA (LDL65_21875).
* D-Ribulose 5-phosphate <=> D-Xylulose 5-phosphate (R01529, EC 5.1.3.1). Catalysed by ribulose-phosphate 3-epimerase: rpe (LDL65_08315).
* D-Ribulose 1-phosphate <=> Glycerone phosphate + Glycolaldehyde (R12696, EC 4.1.2.17). Catalysed by L-fuculose-phosphate aldolase: LDL65_18130.
